MapMan bin: Chromatin organisation > DNA methylation > RNA-directed DNA methylation (RdDM) pathway > siRNA-integrating factor (AGO)
Species: Vaccinium macrocarpon
Database: MapMan bin assignment (PLAZA 5.0)
Identifier: 12.5.1.13
Parent bin: Chromatin organisation > DNA methylation > RNA-directed DNA methylation (RdDM) pathway

Genes assigned to this bin (3):
- vmacro12157
- vmacro14287
- vmacro20777
